Roseobacter denitrificans FDAARGOS_309
======================================

Carbohydrate-active enzymes of this genome, by CAZy family (locus or protein name [GenBank protein]).
Taxonomy ID: 2434
Lineage: cellular organisms; Bacteria; Pseudomonadati; Pseudomonadota; Alphaproteobacteria; Rhodobacterales; Roseobacteraceae; Roseobacter
Glycoside Hydrolases (GH) in 21 proteins; GlycosylTransferases (GT) in 34 proteins; Polysaccharide Lyases (PL) in 1 proteins; Carbohydrate Esterases (CE) in 6 proteins; Carbohydrate-Binding Modules (CBM) in 4 proteins

GH1 (1): CEP88_01610 [AVL51447.1]
GH3 (1): CEP88_05490 [AVL52101.1]
GH13 (2): CEP88_01635 [AVL51450.1]; CEP88_07995 [AVL52538.1]
GH23 (4): CEP88_00195 [AVL51216.1]; CEP88_02810 [AVL51640.1]; CEP88_00740 [AVL51308.1]; CEP88_14940 [AVL54969.1]
GH36 (1): CEP88_04130 [AVL51863.1]
GH42 (1): CEP88_04150 [AVL54761.1]
GH77 (1): CEP88_04160 (MalQ) [AVL54762.1]
GH103 (3): CEP88_11250 [AVL53123.1]; CEP88_16600 [AVL54054.1]; CEP88_15610 [AVL53884.1]
GH186 (1): CEP88_18185 [AVL55042.1]
GH188 (1): CEP88_01560 [AVL51440.1]
GHnc (3): CEP88_11110 [AVL53098.1]; CEP88_08545 [AVL52641.1]; CEP88_10570 [AVL53003.1]
GT1 (2): CEP88_15495 [AVL53866.1]; CEP88_15475 [AVL53863.1]
GT2 (11): CEP88_18530 [AVL54393.1]; CEP88_20080 [AVL55104.1]; CEP88_20100 [AVL55108.1]; CEP88_13350 [AVL53501.1]; CEP88_17750 [AVL55032.1]; CEP88_13355 [AVL53502.1]; CEP88_19530 [AVL54562.1]; CEP88_13095 [AVL54930.1]; CEP88_17760 (fragment) [AVL55033.1]; CEP88_20090 [AVL55106.1]; CEP88_18180 [AVL54336.1]
GT4 (6): CEP88_06155 [AVL52213.1]; CEP88_15485 (fragment) [AVL54982.1]; CEP88_20105 [AVL55109.1]; CEP88_01710 [AVL51460.1]; CEP88_08555 [AVL52643.1]; CEP88_15490 [AVL53865.1]
GT5 (1): CEP88_04170 [AVL51869.1]
GT8 (1): CEP88_12570 [AVL53364.1]
GT19 (1): CEP88_02895 (LpxB) [AVL51654.1]
GT26 (1): CEP88_20220 [AVL55146.1]
GT28 (1): CEP88_06370 (MurG) [AVL52251.1]
GT30 (2): CEP88_06150 [AVL52212.1]; CEP88_11785 [AVL53221.1]
GT35 (1): CEP88_04185 [AVL51872.1]
GT51 (3): CEP88_03905 [AVL54754.1]; CEP88_10695 [AVL53023.1]; CEP88_14780 [AVL54966.1]
GT81 (1): CEP88_07990 [AVL52537.1]
GT119 (2): CEP88_16010 [AVL53956.1]; CEP88_06375 (FtsW) [AVL52252.1]
GTnc (1): CEP88_10225 [AVL52940.1]
PLnc (1): CEP88_01750 [AVL51467.1]
CE4 (4): CEP88_02060 [AVL51522.1]; CEP88_02065 [AVL51523.1]; CEP88_02100 [AVL51529.1]; CEP88_09940 [AVL54872.1]
CE9 (1): CEP88_18420 (NagA) [AVL54371.1]
CE11 (1): CEP88_06330 [AVL52244.1]
CBM48+GH13 (2): CEP88_04180 [AVL51871.1]; CEP88_04165 (GlgX) [AVL51868.1]
CBM50 (1): CEP88_18650 [AVL54413.1]
CBM50+CBM50 (1): CEP88_05880 [AVL54797.1]